# Protein biosynthesis > organelle machinery > plastidial ribosome > plastidial ribosome-associated proteins > ribosome biogenesis factor (CRASS)

Organism: Oropetium thomaeum
Source: MapMan bin assignment (PLAZA 5.0)

Genes assigned to this bin (1):
- Ot_Chr5_gn35926

Identifier: 17.7.2.3.3
Parent bin: Protein biosynthesis > organelle machinery > plastidial ribosome > plastidial ribosome-associated proteins
